L-arginine biosynthesis in Thomasclavelia spiroformis DSM 1552

Class: Amino-acid biosynthesis. Proteins placed by automatic annotation (unreviewed entries).

Sub-pathway: N(2)-acetyl-L-ornithine from L-glutamate
Step 1 of 4: amino-acid N-acetyltransferase (EC 2.3.1.1); glutamate N-acetyltransferase (EC 2.3.1.35). Genes: argJ (CLOSPI_00454, B1BZS7)
  L-glutamate + acetyl-CoA = N-acetyl-L-glutamate + CoA + H(+) [RHEA:24292]
  N(2)-acetyl-L-ornithine + L-glutamate = N-acetyl-L-glutamate + L-ornithine [RHEA:15349]
Step 2 of 4: acetylglutamate kinase (EC 2.7.2.8). Genes: argB (CLOSPI_00455, B1BZS8)
  N-acetyl-L-glutamate + ATP = N-acetyl-L-glutamyl 5-phosphate + ADP [RHEA:14629]
Step 3 of 4: N-acetyl-gamma-glutamyl-phosphate reductase (EC 1.2.1.38). Genes: argC (CLOSPI_00453, B1BZS6)
  N-acetyl-L-glutamate 5-semialdehyde + phosphate + NADP(+) = N-acetyl-L-glutamyl 5-phosphate + NADPH + H(+) [RHEA:21588]

Sub-pathway: carbamoyl phosphate from bicarbonate
Step 1 of 1: carbamoyl-phosphate synthase (glutamine-hydrolyzing) (EC 6.3.5.5). Genes: carA (CLOSPI_01438, B1C2H6)
  hydrogencarbonate + L-glutamine + 2 ATP + H2O = carbamoyl phosphate + L-glutamate + 2 ADP + phosphate + 2 H(+) [RHEA:18633]
  L-glutamine + H2O = L-glutamate + NH4(+) [RHEA:15889]
Step 1 of 1: carbamoyl-phosphate synthase (glutamine-hydrolyzing) (EC 6.3.5.5); carbamoyl-phosphate synthase (ammonia) (EC 6.3.4.16). Genes: carB (CLOSPI_00163, B1BZ06), carB (CLOSPI_01437, B1C2H5)
  hydrogencarbonate + L-glutamine + 2 ATP + H2O = carbamoyl phosphate + L-glutamate + 2 ADP + phosphate + 2 H(+) [RHEA:18633]
  hydrogencarbonate + NH4(+) + 2 ATP = carbamoyl phosphate + 2 ADP + phosphate + 2 H(+) [RHEA:18029]

Sub-pathway: L-arginine from L-ornithine and carbamoyl phosphate
Step 2 of 3: argininosuccinate synthase (EC 6.3.4.5). Genes: argG (CLOSPI_00448, B1BZS1)
  L-citrulline + L-aspartate + ATP = 2-(N(omega)-L-arginino)succinate + AMP + diphosphate + H(+) [RHEA:10932]
Step 3 of 3: argininosuccinate lyase (EC 4.3.2.1). Genes: argH (CLOSPI_00447, B1BZS0)
  2-(N(omega)-L-arginino)succinate = fumarate + L-arginine [RHEA:24020]
